Adenosylcobalamin biosynthesis in Deinococcus marmoris

Class: Cofactor biosynthesis. Proteins placed by automatic annotation (unreviewed entries).

Sub-pathway: cob(II)yrinate a,c-diamide from sirohydrochlorin (anaerobic route)
Step 10 of 10: cobyrinate a,c-diamide synthase (glutamine-hydrolyzing) (EC 6.3.5.11). Genes: cbiA (BOO71_0003610, A0A1U7P1Y7)
  cob(II)yrinate + 2 L-glutamine + 2 ATP + 2 H2O = cob(II)yrinate a,c diamide + 2 L-glutamate + 2 ADP + 2 phosphate + 2 H(+) [RHEA:26289]

Sub-pathway: adenosylcobalamin from cob(II)yrinate a,c-diamide
Step 2 of 7: corrinoid adenosyltransferase (EC 2.5.1.17). Genes: BOO71_0009082 (A0A1U7NWS9)
  2 cob(II)yrinate a,c diamide + reduced [electron-transfer flavoprotein] + 2 ATP = 2 adenosylcob(III)yrinate a,c-diamide + 2 triphosphate + oxidized [electron-transfer flavoprotein] + 3 H(+) [RHEA:11528]
  2 cob(II)alamin + reduced [electron-transfer flavoprotein] + 2 ATP = 2 adenosylcob(III)alamin + 2 triphosphate + oxidized [electron-transfer flavoprotein] + 3 H(+) [RHEA:28671]
Step 5 of 7: adenosylcobinamide-phosphate guanylyltransferase (EC 2.7.7.62); adenosylcobinamide kinase (EC 2.7.1.156). Genes: BOO71_0005512 (A0A1U7NZV9)
  adenosylcob(III)inamide phosphate + GTP + H(+) = adenosylcob(III)inamide-GDP + diphosphate [RHEA:22712]
  adenosylcob(III)inamide + GTP = adenosylcob(III)inamide phosphate + GDP + H(+) [RHEA:15765]
  adenosylcob(III)inamide + ATP = adenosylcob(III)inamide phosphate + ADP + H(+) [RHEA:15769]
Step 7 of 7: adenosylcobinamide-GDP ribazoletransferase (EC 2.7.8.26). Genes: cobS (BOO71_0005485, A0A1U7NZW8)
  alpha-ribazole + adenosylcob(III)inamide-GDP = adenosylcob(III)alamin + GMP + H(+) [RHEA:16049]
  alpha-ribazole 5'-phosphate + adenosylcob(III)inamide-GDP = adenosylcob(III)alamin 5'-phosphate + GMP + H(+) [RHEA:23560]

Not placed at a step:
Other members. Genes: cobQ (BOO71_0005509, A0A1U7NZW1), cobD (BOO71_0005503, A0A1U7NZW2), BOO71_0003607 (A0A1U7P1Y3)
